Clusters of the STRING functional association network
Organism: Bifidobacterium mongoliense DSM 21395

Mixed, incl. Integrase, catalytic domain, and Lysozyme activity: BMON_0227, BMON_0226, BMON_0196, GCA_000771525_00089, xerC, BMON_0600, BMON_1176, BMON_0174, BMON_0175, BMON_1732, BMON_1733, BMON_1734, BMON_0921, BMON_1602, BMON_1601, BMON_1120, BMON_1121, BMON_1122, BMON_1123, BMON_1124, BMON_1125, BMON_0977
Integrase, catalytic domain, and Single-stranded DNA binding: BMON_0227, BMON_0226, BMON_0196, xerC, BMON_1176, BMON_0174, BMON_0175, BMON_0921, BMON_1602, BMON_1601, BMON_1125, BMON_0977
Integrase, catalytic domain: BMON_0921, BMON_1602, BMON_1601, BMON_1125, BMON_0977
Mixed, incl. DNA integration, and Single-stranded DNA binding: BMON_0227, BMON_0226, BMON_0196, xerC, BMON_1176
Mixed, incl. CW_7 repeat, and Putative phage holin: BMON_1120, BMON_1121, BMON_1122, BMON_1123, BMON_1124
Mixed, incl. Response to cold, and 3-5 exonuclease activity: BMON_0212, BMON_0543, BMON_0552, BMON_1357, BMON_1411, BMON_0956, BMON_1626, BMON_0761, BMON_0359, rph
Mixed, incl. Amino acid permease/ SLC12A domain, and Alanine, aspartate and glutamate metabolism: BMON_0236, BMON_0235, BMON_0234, BMON_0233, BMON_0232, BMON_0231, BMON_0614, BMON_0621, BMON_0626, BMON_0627, BMON_0838, BMON_0839, BMON_0933, BMON_0937, GCA_000771525_00785, BMON_1697, BMON_1696, BMON_1713, BMON_1714
Mixed, incl. Nonribosomal peptide structures, and Asparagine metabolic process: BMON_0236, BMON_0235, BMON_0234, BMON_0233, BMON_0232, BMON_0231, BMON_0614, BMON_0621, BMON_0626, BMON_0627, BMON_0933
Mixed, incl. Iron ion transport, and Asparaginase activity: BMON_0236, BMON_0235, BMON_0234, BMON_0233, BMON_0232, BMON_0231
Nonribosomal peptide structures, and Asparagine metabolic process: BMON_0614, BMON_0621, BMON_0626, BMON_0627, BMON_0933
3-5 exonuclease activity, and mRNA processing: BMON_0543, BMON_0552, BMON_1357, BMON_0956, rph
Mixed, incl. Amino acid permease/ SLC12A domain, and Sugar transporter, conserved site: BMON_0838, BMON_0839, BMON_0937, GCA_000771525_00785, BMON_1697, BMON_1696, BMON_1713, BMON_1714
Mixed, incl. Transposition, and DNA integration: BMON_0220, BMON_1220, GCA_000771525_00892, GCA_000771525_00893, GCA_000771525_00894, BMON_1224, BMON_1225, BMON_1802, BMON_1801, BMON_1837, BMON_1836, BMON_1848, BMON_1858, BMON_1859, GCA_000771525_01253, GCA_000771525_01254, BMON_0470, BMON_0466, BMON_0465, BMON_0820, BMON_0968, BMON_0969, BMON_1226, GCA_000771525_01573, GCA_000771525_01574, BMON_1227, BMON_1205, BMON_1207, BMON_1208, BMON_1210, BMON_1211, BMON_1873, BMON_0804
Mixed, incl. Transposase activity, and DDE transposase retroviral integrase sub-family: BMON_1220, GCA_000771525_00892, GCA_000771525_00893, GCA_000771525_00894, BMON_1224, BMON_1225, BMON_1802, BMON_1801, BMON_1837, BMON_1836, BMON_1858, BMON_1859, GCA_000771525_01253, GCA_000771525_01254, BMON_0466, BMON_0465, BMON_0820, BMON_0968, BMON_0969, BMON_1226, GCA_000771525_01573, GCA_000771525_01574, BMON_1227, BMON_1210, BMON_1211, BMON_1873
Mixed, incl. Integrase, catalytic core, and Exodeoxyribonuclease V complex: BMON_1220, GCA_000771525_00892, GCA_000771525_00893, GCA_000771525_00894, BMON_1224, BMON_1225, BMON_1837, BMON_1836, BMON_1858, BMON_1859, GCA_000771525_01253, GCA_000771525_01254, BMON_0466, BMON_0465, BMON_1226, GCA_000771525_01573, GCA_000771525_01574, BMON_1227, BMON_1210, BMON_1211, BMON_1873
Mixed, incl. Integrase, catalytic core, and Transposase IS3/IS911family: BMON_1837, BMON_1836, BMON_1858, BMON_1859, GCA_000771525_01253, GCA_000771525_01254, BMON_1226, BMON_1227, BMON_1210, BMON_1211, BMON_1873
DDE transposase retroviral integrase sub-family, and Transposase IS3/IS911family: BMON_1837, BMON_1836, BMON_1858, BMON_1859, BMON_1226, BMON_1227
Exodeoxyribonuclease V complex, and Coiled coil: GCA_000771525_00892, GCA_000771525_00893, GCA_000771525_00894, BMON_1224, BMON_1225
Transposition: BMON_1802, BMON_1801, BMON_0820, BMON_0968, BMON_0969
Helix-turn-helix, HxlR type, and Nitrogen metabolism: BMON_0220, BMON_1205, BMON_1207, BMON_1208, BMON_0804
Mixed, incl. Toxin-antitoxin complex, and Ion channel: BMON_1175, BMON_1174, BMON_1172, BMON_1171, BMON_0917, BMON_0918, BMON_1798, BMON_1797, BMON_1796, BMON_1795, BMON_1117, BMON_1118, BMON_1119, BMON_0464, BMON_0463, BMON_0298, BMON_0297
Mixed, incl. Toxin-antitoxin complex, and Resolvase, N terminal domain: BMON_1798, BMON_1797, BMON_1796, BMON_1795, BMON_0298, BMON_0297
Mixed, incl. IrrE N-terminal-like domain, and Lambda repressor-like, DNA-binding domain superfamily: BMON_1175, BMON_1174, BMON_1172, BMON_1171, BMON_0917, BMON_0918, BMON_0464, BMON_0463
Mostly uncharacterized, incl. Cell adhesion, and Peptidase activity: BMON_1146, BMON_1145, BMON_1144, BMON_1143, BMON_1142, BMON_1141, BMON_1140, BMON_1139, BMON_1138, BMON_1137, BMON_1136, BMON_1135, BMON_1134, BMON_1133, BMON_1132, BMON_1131, BMON_1130, BMON_1129, BMON_1128, BMON_0120, BMON_0121, BMON_0122, BMON_0123, BMON_0124, BMON_0125, GCA_000771525_00460, BMON_0127, BMON_0128, BMON_0129, BMON_0130, BMON_0131, BMON_0132, BMON_0133, BMON_0134, BMON_0135, BMON_0136, GCA_000771525_00471, BMON_0137, BMON_0138, BMON_0139, BMON_0140, BMON_0141, BMON_0142, BMON_0155, BMON_0156, BMON_0157, BMON_0158, BMON_0159, BMON_0160, BMON_0162, BMON_0163, BMON_0165, BMON_0166, BMON_0167, BMON_0168, BMON_0169, BMON_0170, BMON_0171, BMON_0172, BMON_1667
Mostly uncharacterized, incl. Cell adhesion, and Portal protein: BMON_1146, BMON_1145, BMON_1144, BMON_1143, BMON_1142, BMON_1141, BMON_1140, BMON_1139, BMON_1138, BMON_1137, BMON_1136, BMON_1135, BMON_1134, BMON_1133, BMON_1132, BMON_1131, BMON_1130, BMON_1129, BMON_1128, BMON_0120, BMON_0121, BMON_0122, BMON_0123, BMON_0124, BMON_0125, GCA_000771525_00460, BMON_0127, BMON_0128, BMON_0129, BMON_0130, BMON_0131, BMON_0132, BMON_0133, BMON_0134, BMON_0135, BMON_0136, GCA_000771525_00471, BMON_0137, BMON_0138, BMON_0139, BMON_0140, BMON_0141, BMON_0142, BMON_1667
Mostly uncharacterized, incl. Cell adhesion, and CW_7 repeat: BMON_0122, BMON_0123, BMON_0124, BMON_0125, GCA_000771525_00460, BMON_0127, BMON_0128, BMON_0129, BMON_0130, BMON_0131, BMON_0132, BMON_0133, BMON_0134, BMON_0135, BMON_0136, GCA_000771525_00471, BMON_0137, BMON_0138, BMON_0139, BMON_0140, BMON_0141, BMON_0142, BMON_1667
Mostly uncharacterized, incl. Portal protein, and Phage protein Gp19/Gp15/Gp42: BMON_0132, BMON_0133, BMON_0134, BMON_0135, BMON_0136, GCA_000771525_00471, BMON_0138, BMON_0139, BMON_0140, BMON_0141, BMON_0142
Mixed, incl. Phage protein Gp19/Gp15/Gp42: BMON_0133, BMON_0134, BMON_0135, BMON_0136, GCA_000771525_00471
Mixed, incl. Cell adhesion, and Styrene degradation: BMON_0125, GCA_000771525_00460, BMON_0127, BMON_0128, BMON_0129, BMON_0130
Mostly uncharacterized, incl. Cell adhesion, and Portal protein: BMON_1146, BMON_1145, BMON_1144, BMON_1143, BMON_1142, BMON_1141, BMON_1140, BMON_1139, BMON_1138, BMON_1137, BMON_1136, BMON_1135, BMON_1134, BMON_1133, BMON_1132, BMON_1131, BMON_1130, BMON_1129, BMON_1128
Mostly uncharacterized, incl. Portal protein, and Phage protein Gp19/Gp15/Gp42: BMON_1146, BMON_1145, BMON_1144, BMON_1143, BMON_1142, BMON_1141, BMON_1140, BMON_1139, BMON_1138, BMON_1137, BMON_1136, BMON_1135
Mixed, incl. Phage protein Gp19/Gp15/Gp42: BMON_1141, BMON_1139, BMON_1138, BMON_1137, BMON_1136
tRNA aminoacylation: argS, lysS, proS, BMON_0068, aspS, tyrS, leuS, thrS, ileS, gltX, BMON_1686, valS, metG
Cell adhesion, and Styrene degradation: BMON_1133, BMON_1132, BMON_1131, BMON_1130, BMON_1129
Mixed, incl. GIY-YIG endonuclease superfamily, and Lambda repressor-like, DNA-binding domain superfamily: BMON_0155, BMON_0156, BMON_0157, BMON_0158, BMON_0159, BMON_0160, BMON_0162, BMON_0163, BMON_0165, BMON_0166, BMON_0167, BMON_0168, BMON_0169
Mixed, incl. GIY-YIG endonuclease superfamily, and protein-DNA complex: BMON_0155, BMON_0156, BMON_0157, BMON_0158, BMON_0159, BMON_0160, BMON_0162, BMON_0163
Aminoacyl-tRNA synthetase, class Ia, anticodon-binding, and Aminoacyl-tRNA editing domain: argS, proS, leuS, ileS, gltX, metG
Mixed, incl. SOS response, and Lambda repressor-like, DNA-binding domain superfamily: BMON_0165, BMON_0166, BMON_0167, BMON_0168, BMON_0169
Mostly uncharacterized, incl. Exonuclease, and Helix-turn-helix domain: BMON_1170, BMON_1169, BMON_1168, BMON_1166, BMON_1165, BMON_1164, BMON_1163, BMON_1162, BMON_1161, GCA_000771525_00331, BMON_1159, BMON_1157, BMON_1155, BMON_1154, BMON_1153, BMON_1152, BMON_1151, BMON_1150, BMON_1149
Mostly uncharacterized, incl. Helix-turn-helix domain, and Single-stranded DNA-binding protein: BMON_1170, BMON_1169, BMON_1168, BMON_1166, BMON_1165, BMON_1164, BMON_1163, BMON_1162, BMON_1161, GCA_000771525_00331, BMON_1159, BMON_1157
